Galactose metabolism in Burkholderia territorii

Class: Carbohydrate metabolism. Proteins placed by automatic annotation (unreviewed entries).

Member: UDP-glucose 4-epimerase (EC 5.1.3.2). Genes: WT27_19170 (A0A106DTE9)
  UDP-alpha-D-glucose = UDP-alpha-D-galactose [RHEA:22168]
